One subsystem of Chlorella Ohadii GEM (fayazsoleymani/c_ohadii_GEM), a genome-scale metabolic model of Chlorella ohadii: 7 reactions and 6 genes.

1. dimethylallyl-diphosphate:NAD(P)+ oxidoreductase, EC 1.17.7.4
   (E)-4-hydroxy-3-methylbut-2-en-1-yl diphosphate + 2 H+ + 2 Reduced-ferredoxins → H2O + prenyl diphosphate + 2 Oxidized-ferredoxins  (cytoplasm)
   Genes: KAI7835626.1
   KEGG R08210

2. 2-C-methyl-D-erythritol 4-phosphate cytidylyltransferase;4-diphosphocytidyl-2C-methyl-D-erythritol synthase, EC 2.7.7.60
   H+ + 2-C-methyl-D-erythritol 4-phosphate + CTP → 4-(cytidine 5'-diphospho)-2-C-methyl-D-erythritol + diphosphate  (chloroplast)
   Genes: KAI7841727.1
   KEGG R05633

3. 4-diphosphocytidyl-2-C-methyl-D-erythritol kinase;4-(cytidine 5'-diphospho)-2-C-methyl-D-erythritol kinase, EC 2.7.1.148
   ATP + 4-(cytidine 5'-diphospho)-2-C-methyl-D-erythritol → 2-phospho-4-(cytidine 5'-diphospho)-2-C-methyl-D-erythritol + ADP + H+  (mitochondrion)
   Genes: KAI7843240.1
   KEGG R05634

4. 1-deoxy-D-xylulose-5-phosphate synthase;1-deoxyxylulose-5-phosphate synthase;1-deoxy-D-xylulose 5-phosphate synthase, EC 2.2.1.7
   H+ + D-glyceraldehyde 3-phosphate + pyruvate → CO2 + 1-deoxy-D-xylulose 5-phosphate  (cytoplasm)
   Genes: KAI7845549.1
   KEGG R05636

5. isopentenyl-diphosphate:NAD(P)+ oxidoreductase, EC 1.17.7.4
   (E)-4-hydroxy-3-methylbut-2-en-1-yl diphosphate + 2 H+ + 2 Reduced-ferredoxins → H2O + 2 Oxidized-ferredoxins + isopentenyl diphosphate  (cytoplasm)
   Genes: KAI7835626.1
   KEGG R05884

6. 2C-methyl-D-erythritol 2,4-cyclodiphosphate synthase;2-C-methyl-D-erythritol 2,4-cyclodiphosphate synthase, EC 4.6.1.12
   2-phospho-4-(cytidine 5'-diphospho)-2-C-methyl-D-erythritol → 2-C-methyl-D-erythritol-2,4-cyclodiphosphate + CMP  (chloroplast)
   Genes: KAI7837806.1
   KEGG R05637

7. 1-deoxy-D-ribulose 5-phosphate reductoisomerase;1-deoxy-D-xylulose 5-phosphate reductoisomerase, EC 1.1.1.267
   NADP+ + 2-C-methyl-D-erythritol4-phosphate → H+ + NADPH + 1-deoxy-D-xylulose5-phosphate  (mitochondrion)
   Genes: KAI7840335.1
   KEGG R05688 Closed in the default model.

Genes: KAI7835626.1, KAI7841727.1, KAI7843240.1, KAI7845549.1, KAI7837806.1, KAI7840335.1

Subsystem: methylerythritol phosphate pathway I